L-arabinose degradation via L-ribulose in Saonia flava

Class: Carbohydrate degradation. Proteins placed by automatic annotation (unreviewed entries).

Sub-pathway: D-xylulose 5-phosphate from L-arabinose (bacterial route)
Step 1 of 3: L-arabinose isomerase (EC 5.3.1.4). Genes: araA (GGR42_002621, A0A846QYY3)
  beta-L-arabinopyranose = L-ribulose [RHEA:14821]
Step 2 of 3: ribulokinase (EC 2.7.1.16); L-ribulose-5-phosphate 4-epimerase (EC 5.1.3.4). Genes: araB (GGR42_002622, A0A846QV40)
  L-ribulose + ATP = L-ribulose 5-phosphate + ADP + H(+) [RHEA:22072]
  D-ribulose + ATP = D-ribulose 5-phosphate + ADP + H(+) [RHEA:17601]
  L-ribulose 5-phosphate = D-xylulose 5-phosphate [RHEA:22368]
